# Photosynthesis > carbon dioxide-bicarbonate interconversion

Organism: Saccharum spontaneum
Source: MapMan bin assignment (PLAZA 5.0)

Photosynthesis > carbon dioxide-bicarbonate interconversion > alpha-type carbonic anhydrase (29):
Sspon.02G0013420-1A, Sspon.02G0013420-2B, Sspon.02G0013420-3C, Sspon.04G0010850-1A, Sspon.04G0010850-3D, Sspon.05G0011990-1A, Sspon.05G0011990-2B, Sspon.05G0011990-3C, Sspon.05G0011990-4D, Sspon.05G0019410-1A, Sspon.05G0019410-2B, Sspon.05G0019410-3C, Sspon.05G0019410-4D, Sspon.06G0004890-1A, Sspon.06G0004890-1P, Sspon.06G0004890-2B, Sspon.06G0004890-3C, Sspon.06G0004890-4D, Sspon.06G0004920-1A, Sspon.06G0021270-1B, Sspon.06G0021270-3D, Sspon.06G0021280-1B, Sspon.06G0021280-2C, Sspon.06G0021300-1B, Sspon.06G0021320-1B,
Sspon.06G0021320-1P, Sspon.06G0021320-2C, Sspon.06G0021320-3D, Sspon.06G0033380-1D

Photosynthesis > carbon dioxide-bicarbonate interconversion > beta-type carbonic anhydrase (6):
Sspon.02G0012970-1A, Sspon.02G0012970-2B, Sspon.03G0032120-1B, Sspon.03G0032120-3D, Sspon.03G0032130-1B, Sspon.03G0032130-2C

Identifier: 1.5
Parent bin: Photosynthesis
Child terms with annotated genes: Photosynthesis > carbon dioxide-bicarbonate interconversion > alpha-type carbonic anhydrase (29); Photosynthesis > carbon dioxide-bicarbonate interconversion > beta-type carbonic anhydrase (6)
